Guanine degradation in Oharaeibacter diazotrophicus

Class: Purine metabolism. Proteins placed by automatic annotation (unreviewed entries).

Sub-pathway: xanthine from guanine
Step 1 of 1: guanine deaminase (EC 3.5.4.3). Genes: EDD54_3259 (A0A4R6RB82)
  guanine + H2O + H(+) = xanthine + NH4(+) [RHEA:14665]
